Pathway: Novobiocin biosynthesis - Paraburkholderia phymatum
KEGG pathway bph00401
Organism: Paraburkholderia phymatum (Prokaryotes > Bacteria > Betaproteobacteria > Paraburkholderia)
Derived from the reference map by orthology, which does not show that the pathway is active here.
Class: Metabolism > Biosynthesis of other secondary metabolites

Reactions
- L-Tyrosine <=> 3-(4-Hydroxyphenyl)pyruvate. L-Tyrosine + 2-Oxoglutarate <=> 3-(4-Hydroxyphenyl)pyruvate + L-Glutamate (R00734, EC 2.6.1.57, 2.6.1.9). Catalysed by histidinol-phosphate aminotransferase: Bphy_0742, Bphy_0312, Bphy_2758; aromatic-amino-acid transaminase: Bphy_5444, Bphy_1959.
- Prephenate => 3-(4-Hydroxyphenyl)pyruvate. Prephenate + NAD+ <=> 3-(4-Hydroxyphenyl)pyruvate + CO2 + NADH + H+ (R01728, EC 1.3.1.12). Catalysed by prephenate dehydrogenase: Bphy_0743.
